Arginine biosynthesis - Pukyongia salina
KEGG pathway aue00220
Organism: Pukyongia salina (Prokaryotes > Bacteria > Bacteroidota > Pukyongia)
Derived from the reference map by orthology, which does not show that the pathway is active here.
Only part of this genome's gene assignments is listed here.
Class: Metabolism > Amino acid metabolism

[Reactions]
- Ammonia => L-Glutamine. ATP + L-Glutamate + Ammonia <=> ADP + Orthophosphate + L-Glutamine (R00253, EC 6.3.1.2). Catalysed by glutamine synthetase: C5O00_09260.
- 2-Oxoglutarate => L-Glutamate. L-Aspartate + 2-Oxoglutarate <=> Oxaloacetate + L-Glutamate (R00355, EC 2.6.1.1). Catalysed by aspartate aminotransferase: C5O00_08755, C5O00_09060.
